Organism: Linum usitatissimum
Source: PlantRegMap
Method: promoter motif matches that lie in conserved elements or pass the FunTFBS conservation filter

Targets with a functional binding site (FunTFBS) (19):
Lus10016454.g, Lus10031436.g, Lus10011917.g, Lus10033209.g, Lus10027896.g, Lus10015606.g, Lus10006415.g, Lus10033916.g, Lus10040872.g, Lus10031570.g, Lus10006484.g, Lus10042650.g, Lus10042026.g, Lus10034782.g, Lus10016513.g, Lus10040562.g, Lus10015335.g, Lus10008921.g, Lus10002053.g

Regulon: Lus10013586.g targets
